MapMan bin: amino acid metabolism > synthesis > aromatic aa > phenylalanine and tyrosine > chorismate mutase
Species: Physcomitrium patens
Database: MapMan bin assignment (MapMan 3, cosmoss V1.6)
Identifier: 13.1.6.2.1
Parent bin: amino acid metabolism > synthesis > aromatic aa > phenylalanine and tyrosine

Genes assigned to this bin (3):
- Pp1s142_106V6.1
- Pp1s47_23V6.1
- Pp1s47_23V6.2
